AGORA2 Citrobacter koseri ATCC BAA 895: CoA synthesis
Organism: Citrobacter koseri ATCC BAA 895
12 reactions and 10 genes.

1. 3-methyl-2-oxobutanoate hydroxymethyltransferase, EC 2.1.2.11
   3-methyl-2-oxobutanoate + Water + 5,10-Methylenetetrahydrofolate => 2-Dehydropantoate + 5,6,7,8-Tetrahydrofolate  (cytosol)
   Genes: 290338.8.2705.peg

2. 2-dehydropantoate 2-reductase, EC 1.1.1.169
   2-Dehydropantoate + proton + Nicotinamide adenine dinucleotide phosphate - reduced => Nicotinamide adenine dinucleotide phosphate + (R)-Pantoate  (cytosol)
   Genes: 290338.8.2288.peg

3. pantothenate synthase, EC 6.3.2.1
   beta-alanine + ATP + (R)-Pantoate => AMP + proton + (R)-Pantothenate + Diphosphate  (cytosol)
   Genes: 290338.8.2706.peg

4. Pantothenate Kinase, EC 2.7.1.33
   ATP + (R)-Pantothenate => D-4-Phosphopantothenate + ADP + proton  (cytosol)
   Genes: 290338.8.2526_7.peg

5. Phosphopantothenate-Cysteine Ligase, EC 6.3.2.-, 6.3.2.5
   D-4-Phosphopantothenate + ATP + L-cysteine => N-((R)-4-Phosphopantothenoyl)-L-cysteine + AMP + proton + Diphosphate  (cytosol)
   Genes: 6666666.58943.peg.4387

6. Phosphopantothenoylcysteine Decarboxylase, EC 4.1.1.36
   N-((R)-4-Phosphopantothenoyl)-L-cysteine + proton => Carbon dioxide + Pantetheine 4-phosphate  (cytosol)
   Genes: 290338.8.4254.peg

7. Phosphopantetheine Adenylyltransferase (Ec 2.7.7.3)
   ATP + proton + Pantetheine 4-phosphate => Dephospho-CoA + Diphosphate  (cytosol)
   Genes: 290338.8.4249_15.peg

8. Dephospho Coenzyme A Kinase, EC 2.7.1.24
   ATP + Dephospho-CoA => ADP + Coenzyme A + proton  (cytosol)
   Genes: 290338.8.2743_12.peg

9. ATP:Pantothenate 4-Phosphotransferase, EC 2.7.1.33
   ATP + pantetheine <=> ADP + proton + Pantetheine 4-phosphate  (cytosol)
   Genes: 290338.8.2526_7.peg

10. (R)-4-Phosphopantothenate:L-Cysteine Ligase Ec:6.3.2.5
   D-4-Phosphopantothenate + CTP + L-cysteine => N-((R)-4-Phosphopantothenoyl)-L-cysteine + CMP + proton + Diphosphate  (cytosol)
   Genes: 290338.8.4254.peg

11. acyl-carrier protein synthase, EC 2.7.8.7
   apoprotein + Coenzyme A => acyl carrier protein + proton + adenosine 3,5-bismonophosphate(4-)  (cytosol)
   Genes: 6666666.58943.peg.188

12. [acyl-carrier-protein] phosphodiesterase, EC 3.1.4.14
   acyl carrier protein + Water => apoprotein + proton + Pantetheine 4-phosphate  (cytosol)
   Genes: 6666666.58943.peg.2379

Genes: 6666666.58943.peg.188, 6666666.58943.peg.2379, 290338.8.2743_12.peg, 290338.8.2288.peg, 290338.8.2705.peg, 290338.8.2706.peg, 290338.8.2526_7.peg, 290338.8.4254.peg, 6666666.58943.peg.4387, 290338.8.4249_15.peg